A KEGG organism pathway
Organism: Micromonospora robiginosa (Prokaryotes > Bacteria > Actinomycetota > Micromonospora)
The steps and any description are KEGG's general ones. This genome's genes are matched to them by orthology.

Interactions and regulation (reference wiring, genes placed by orthology)
- H1D33_13120 [iscS]/H1D33_28460 [iscS] activates H1D33_04470 [TST]/H1D33_07135 [TST]/H1D33_14670 [TST].
- H1D33_13120 [iscS]/H1D33_28460 [iscS] activates H1D33_28465 [tusA].
- H1D33_06625 [moaD]/H1D33_12500 [moaD] binds moeZ.
- H1D33_06625 [moaD]/H1D33_12500 [moaD] activates H1D33_06675 [MOCS2B].
- H1D33_13120 [iscS]/H1D33_28460 [iscS] activates moeZ.

Genes
- H1D33_13120: cysteine desulfurase family protein [K04487; EC 2.8.1.7]
- H1D33_28460: aminotransferase class V-fold PLP-dependent enzyme [K04487; EC 2.8.1.7]
- H1D33_04470: sulfurtransferase [K01011; EC 2.8.1.1, 2.8.1.2]
- H1D33_07135: sulfurtransferase [K01011; EC 2.8.1.1, 2.8.1.2]
- H1D33_14670: sulfurtransferase [K01011; EC 2.8.1.1, 2.8.1.2]
- H1D33_28465: sulfurtransferase TusA family protein [K04085; EC 2.8.1.-]
- mnmA (H1D33_13125): tRNA 2-thiouridine(34) synthase MnmA [K00566; EC 2.8.1.13]
- H1D33_06675: molybdenum cofactor biosynthesis protein MoaE [K03635; EC 2.8.1.12]
- moaA (H1D33_06620): GTP 3',8-cyclase MoaA [K03639; EC 4.1.99.22]
- H1D33_26200: radical SAM protein [K03639; EC 4.1.99.22]
- H1D33_06625: MoaD/ThiS family protein [K03636]
- H1D33_12500: MoaD/ThiS family protein [K03636]
- moeZ (H1D33_03365): adenylyltransferase/sulfurtransferase MoeZ [K21147; EC 2.7.7.80, 2.7.7.-, 2.8.1.11, 2.8.1.-]
- moaC (H1D33_06690): cyclic pyranopterin monophosphate synthase MoaC [K03637; EC 4.6.1.17]
- thiS (H1D33_02835): sulfur carrier protein ThiS [K03154]
- H1D33_12505: pyridoxal-phosphate dependent enzyme [K21148; EC 2.5.1.113]
- H1D33_12495: M67 family metallopeptidase [K21140; EC 3.13.1.6]

This pathway is Sulfur relay system - Micromonospora robiginosa.
KEGG pathway mfeu04122
Class: Genetic Information Processing > Folding, sorting and degradation
